EMBL GEMs Paenibacillus pabuli NBRC 13638: 4 hydroxyphenylacetate catabolism
Organism: Paenibacillus pabuli NBRC 13638
6 reactions and 5 genes.
The model file names no subsystems; reactions are grouped by the subsystem or pathway that their identifiers have in BiGG, VMH, KEGG or MetaCyc, so a group may be only a fragment of its pathway.

1. 4 hydroxyphenylacetate 3 monooxygenase FADH2 (4HOXPACMOF), EC 1.14.14.9
   FADH2 + O2 + 4-Hydroxyphenylacetate => FAD + H2O + 3-4-Dihydroxyphenylacetate  (cytosol)
   Genes: WP_082703942.1

2. 3 4 dihydroxyphenylacetate 2 3 dioxygenase (DHPDO), EC 1.13.11.15
   O2 + 3-4-Dihydroxyphenylacetate => H+ + 2-Hydroxy-5-carboxymethylmuconate-Semialdehyde  (cytosol)

3. 4 carboxy 2 hydroxymuconate 6 semialdehyde dehydrogenase (CMCMSAD), EC 1.2.1.60
   H2O + NAD+ + 2-Hydroxy-5-carboxymethylmuconate-Semialdehyde => 2 H+ + NADH + 5-Carboxymethyl-2-hydroxymuconate  (cytosol)
   Genes: WP_062322556.1

4. 5 carboxymethyl 2 hydroxymuconate delta isomerase (CMHMI), EC 5.3.3.10
   5-Carboxymethyl-2-hydroxymuconate => 5-Carboxy-2-oxohept-3-enedioate  (cytosol)
   Genes: WP_062322135.1

5. 5 carboxy 2 oxohept 3 enedioate decarboxylation (OPTCCL)
   H+ + 5-Carboxy-2-oxohept-3-enedioate => CO2 + 2-Hydroxyhepta-2-4-dienedioate  (cytosol)
   Genes: WP_062320839.1 or WP_062322163.1

6. 4 hydroxyphenylacetate 3 monooxygenase nadh (HPA3MO), EC 1.14.14.9
   H+ + NADH + O2 + 4-Hydroxyphenylacetate => H2O + NAD+ + 3-4-Dihydroxyphenylacetate  (cytosol)
   Genes: WP_082703942.1